Organism: Glycine soja. Proteins placed by automatic annotation (unreviewed entries).

Member: alpha-1,3-mannosyl-glycoprotein 2-beta-N-acetylglucosaminyltransferase (EC 2.4.1.101). Genes: D0Y65_013308 (A0A445K2N8), D0Y65_008327 (A0A445KTT2), D0Y65_008328 (A0A445KTW4)
  N(4)-(alpha-D-Man-(1->3)-[alpha-D-Man-(1->3)-[alpha-D-Man-(1->6)]-alpha-D-Man-(1->6)]-beta-D-Man-(1->4)-beta-D-GlcNAc-(1->4)-beta-D-GlcNAc)-L-asparaginyl-[protein] (N-glucan mannose isomer 5A1,2) + UDP-N-acetyl-alpha-D-glucosamine = N(4)-{beta-D-GlcNAc-(1->2)-alpha-D-Man-(1->3)-[alpha-D-Man-(1->3)-[alpha-D-Man-(1->6)]-alpha-D-Man-(1->6)]-beta-D-Man-(1->4)-beta-D-GlcNAc-(1->4)-beta-D-GlcNAc}-L-asparaginyl-[protein] + UDP + H(+) [RHEA:11456]
Member: alpha-1,6-mannosyl-glycoprotein 2-beta-N-acetylglucosaminyltransferase (EC 2.4.1.143). Genes: D0Y65_026912 (A0A0B2Q214), D0Y65_053493 (A0A0B2QRG0)
  an N(4)-{beta-D-GlcNAc-(1->2)-alpha-D-Man-(1->3)-[alpha-D-Man-(1->6)]-beta-D-Man-(1->4)-beta-D-GlcNAc-(1->4)-beta-D-GlcNAc}-L-asparaginyl-[protein] + UDP-N-acetyl-alpha-D-glucosamine = N(4)-{beta-D-GlcNAc-(1->2)-alpha-D-Man-(1->3)-[beta-D-GlcNAc-(1->2)-alpha-D-Man-(1->6)]-beta-D-Man-(1->4)-beta-D-GlcNAc-(1->4)-beta-D-GlcNAc}-L-asparaginyl-[protein] + UDP + H(+) [RHEA:12941]
Member: UDP-N-acetylglucosamine--dolichyl-phosphate N-acetylglucosaminephosphotransferase (EC 2.7.8.15). Genes: D0Y65_026635 (A0A0B2PCJ5), D0Y65_004419 (A0A445LQY7)
  a di-trans,poly-cis-dolichyl phosphate + UDP-N-acetyl-alpha-D-glucosamine = an N-acetyl-alpha-D-glucosaminyl-diphospho-di-trans,poly-cis-dolichol + UMP [RHEA:13289]
Member: dolichyl-phosphate beta-D-mannosyltransferase (EC 2.4.1.83). Genes: D0Y65_030970 (A0A445I686), D0Y65_018475 (A0A445JZ95)
  a di-trans,poly-cis-dolichyl phosphate + GDP-alpha-D-mannose = a di-trans,poly-cis-dolichyl beta-D-mannosyl phosphate + GDP [RHEA:21184]
Member: dolichyl-diphosphooligosaccharide--protein glycotransferase (EC 2.4.99.18). Genes: D0Y65_042998 (A0A445GFN6), D0Y65_044353 (A0A445GLG3), D0Y65_024378 (A0A445J1R0), D0Y65_000094 (A0A445LX83)
  a di-trans,poly-cis-dolichyl diphosphooligosaccharide + L-asparaginyl-[protein] = N(4)-(oligosaccharide-(1->4)-N-acetyl-beta-D-glucosaminyl-(1->4)-N-acetyl-beta-D-glucosaminyl)-L-asparaginyl-[protein] + a di-trans,poly-cis-dolichyl diphosphate + H(+) [RHEA:22980]
Member: GDP-Man:Man1GlcNAc2-PP-dolichol alpha-1,3-mannosyltransferase (EC 2.4.1.132); GDP-Man:Man2GlcNAc2-PP-dolichol alpha-1,6-mannosyltransferase (EC 2.4.1.257). Genes: D0Y65_035248 (A0A445HU63), D0Y65_031909 (A0A445IAK9)
  a beta-D-Man-(1->4)-beta-D-GlcNAc-(1->4)-alpha-D-GlcNAc-diphospho-di-trans,poly-cis-dolichol + GDP-alpha-D-mannose = an alpha-D-Man-(1->3)-beta-D-Man-(1->4)-beta-D-GlcNAc-(1->4)-alpha-D-GlcNAc-diphospho-di-trans,poly-cis-dolichol + GDP + H(+) [RHEA:29515]
  an alpha-D-Man-(1->3)-beta-D-Man-(1->4)-beta-D-GlcNAc-(1->4)-alpha-D-GlcNAc-diphospho-di-trans,poly-cis-dolichol + GDP-alpha-D-mannose = an alpha-D-Man-(1->3)-[alpha-D-Man-(1->6)]-beta-D-Man-(1->4)-beta-D-GlcNAc-(1->4)-alpha-D-GlcNAc-diphospho-di-trans,poly-cis-dolichol + GDP + H(+) [RHEA:29519]
Member: GDP-Man:Man2GlcNAc2-PP-dolichol alpha-1,6-mannosyltransferase (EC 2.4.1.257); GDP-Man:Man1GlcNAc2-PP-dolichol alpha-1,3-mannosyltransferase (EC 2.4.1.132). Genes: D0Y65_031909 (A0A445IAQ4)
  an alpha-D-Man-(1->3)-beta-D-Man-(1->4)-beta-D-GlcNAc-(1->4)-alpha-D-GlcNAc-diphospho-di-trans,poly-cis-dolichol + GDP-alpha-D-mannose = an alpha-D-Man-(1->3)-[alpha-D-Man-(1->6)]-beta-D-Man-(1->4)-beta-D-GlcNAc-(1->4)-alpha-D-GlcNAc-diphospho-di-trans,poly-cis-dolichol + GDP + H(+) [RHEA:29519]
  a beta-D-Man-(1->4)-beta-D-GlcNAc-(1->4)-alpha-D-GlcNAc-diphospho-di-trans,poly-cis-dolichol + GDP-alpha-D-mannose = an alpha-D-Man-(1->3)-beta-D-Man-(1->4)-beta-D-GlcNAc-(1->4)-alpha-D-GlcNAc-diphospho-di-trans,poly-cis-dolichol + GDP + H(+) [RHEA:29515]
Member: GDP-Man:Man3GlcNAc2-PP-dolichol alpha-1,2-mannosyltransferase (EC 2.4.1.131). Genes: D0Y65_042498 (A0A445GDC4), D0Y65_016996 (A0A445JSW7)
  an alpha-D-Man-(1->3)-[alpha-D-Man-(1->6)]-beta-D-Man-(1->4)-beta-D-GlcNAc-(1->4)-alpha-D-GlcNAc-diphospho-di-trans,poly-cis-dolichol + 2 GDP-alpha-D-mannose = an alpha-D-Man-(1->2)-alpha-D-Man-(1->2)-alpha-D-Man-(1->3)-[alpha-D-Man-(1->6)]-beta-D-Man-(1->4)-beta-D-GlcNAc-(1->4)-alpha-D-GlcNAc-diphospho-di-trans,poly-cis-dolichol + 2 GDP + 2 H(+) [RHEA:29523]
Member: ditrans,polycis-polyprenyl diphosphate synthase [(2E,6E)-farnesyl diphosphate specific] (EC 2.5.1.87). Genes: D0Y65_002414 (A0A0B2RPB0), D0Y65_049008 (A0A445FV83), D0Y65_028622 (A0A445HV81), D0Y65_004460 (A0A445LR15), D0Y65_001118 (A0A445M1Q1)
  n isopentenyl diphosphate + (2E,6E)-farnesyl diphosphate = a di-trans,poly-cis-polyprenyl diphosphate + n diphosphate [RHEA:53008]
Other members. Genes: D0Y65_025964 (A0A0B2PE79), D0Y65_038933 (A0A0B2PF29), D0Y65_014344 (A0A0B2PJ23), D0Y65_039311 (A0A0B2PMA5), D0Y65_046546 (A0A0B2QH95), D0Y65_038406 (A0A0B2R4Y8), D0Y65_032954 (A0A0B2RGR4), D0Y65_004527 (A0A0B2S798), D0Y65_048722 (A0A0B2SAT5), D0Y65_034888 (A0A0B2SKN5), D0Y65_035726 (A0A0B2SS03), D0Y65_036543 (A0A0B2SWN6), D0Y65_053126 (A0A445F0R5), D0Y65_054408 (A0A445F6M2), D0Y65_054466 (A0A445F6S5), D0Y65_054852 (A0A445F8R6), D0Y65_051692 (A0A445FHH6), D0Y65_051998 (A0A445FIS4), D0Y65_048309 (A0A445FSD6), D0Y65_044557 (A0A445G0A5), D0Y65_044801 (A0A445G1C7), D0Y65_045058 (A0A445G3B5), D0Y65_045356 (A0A445G4F9), D0Y65_043808 (A0A445GJ15), D0Y65_040394 (A0A445GR26), D0Y65_038624 (A0A445H5S2), D0Y65_036097 (A0A445HCW0), D0Y65_036212 (A0A445HDH8), D0Y65_033278 (A0A445HK94), D0Y65_033361 (A0A445HKN1), D0Y65_033870 (A0A445HN95), D0Y65_034575 (A0A445HR30), D0Y65_035236 (A0A445HU42), D0Y65_028718 (A0A445HVQ1), D0Y65_029603 (A0A445HZX8), D0Y65_029699 (A0A445I0F8), D0Y65_029776 (A0A445I0R1), D0Y65_031444 (A0A445I891), D0Y65_031922 (A0A445IAM4), D0Y65_031927 (A0A445IAN4), D0Y65_032284 (A0A445ICB3), D0Y65_025927 (A0A445IHF1), D0Y65_026295 (A0A445IJD5), D0Y65_026374 (A0A445IJP3), D0Y65_027301 (A0A445INL1), D0Y65_027688 (A0A445IQI6), D0Y65_027761 (A0A445IR04), D0Y65_024799 (A0A445J3W9), D0Y65_025049 (A0A445J524), D0Y65_020107 (A0A445JC92), D0Y65_020122 (A0A445JCP5), D0Y65_020385 (A0A445JDU5), D0Y65_020964 (A0A445JGM5), D0Y65_022045 (A0A445JLN2), D0Y65_022567 (A0A445JP63), D0Y65_018561 (A0A445JZQ0), D0Y65_019035 (A0A445K1W2), D0Y65_013444 (A0A445K379), D0Y65_014500 (A0A445K8M3), D0Y65_015114 (A0A445KBQ2), D0Y65_015504 (A0A445KDT4), D0Y65_016265 (A0A445KGS8), D0Y65_011144 (A0A445KIM3), D0Y65_012281 (A0A445KNB3), D0Y65_012294 (A0A445KNU2), D0Y65_008471 (A0A445KU42), D0Y65_010056 (A0A445L1K6), D0Y65_010656 (A0A445L4S2), D0Y65_010801 (A0A445L565), D0Y65_007355 (A0A445LCS3), D0Y65_007672 (A0A445LEF8), D0Y65_002769 (A0A445LIQ8), D0Y65_003231 (A0A445LKQ5), D0Y65_003569 (A0A445LMH8), D0Y65_003801 (A0A445LNL7), D0Y65_000141 (A0A445LXC3), D0Y65_000390 (A0A445LYM6), D0Y65_000481 (A0A445LYW6)

Pathway: protein glycosylation (protein modification) in Glycine soja.
